Organism: Lentzea guizhouensis DHS C013, genome GCF_001701025.1 (Actinomycetota); 2 of 9 orthologous groups of one pathway present.

- LpxA, Acyl-[acyl carrier protein]--UDP-N-acetylglucosamine O-acyltransferase (COG1043; EC 2.3.1.129): BBK82_RS13780 (WP_065915379.1, 230 aa)
  a (3R)-hydroxyacyl-[ACP] + UDP-N-acetyl-alpha-D-glucosamine = a UDP-3-O-[(3R)-3-hydroxyacyl]-N-acetyl-alpha-D-glucosamine + holo-[ACP]
- LpxP, Palmitoleoyl-ACP: Kdo2-lipid-IV acyltransferase (COG1560; EC 2.3.1.242): BBK82_RS27080 (WP_065917534.1, 300 aa)
  (9Z)-hexadecenoyl-[ACP] + alpha-Kdo-(2->4)-alpha-Kdo-(2->6)-lipid IVA (E. coli) = (9Z)-hexadecenoyl-(Kdo)2-lipid IVA (E. coli) + holo-[ACP]
Not found in this genome: LpxC (COG0774), LpxD (COG1044), LpxB (COG0763), LpxK (COG1663), KdsA (COG2877), KdsB (COG1212), KdtA (COG1519)

Pathway or system: Lipid A biosynthesis.
